A KEGG organism pathway
Organism: Xanthomonas bundabergensis (Prokaryotes > Bacteria > other Gammaproteobacteria > Xanthomonas)
Derived from the reference map by orthology, which does not show that the pathway is active here.
Only part of this genome's gene assignments is listed here.

Reaction sequence 1:
Step 1: D-Glucose 1-phosphate => dTDP-glucose. dTTP + D-Glucose 1-phosphate <=> Diphosphate + dTDP-glucose (R02328, EC 2.7.7.24). Catalysed by glucose-1-phosphate thymidylyltransferase: rfbA (AB3X10_19075).
Step 2: dTDP-glucose => dTDP-4-oxo-6-deoxy-D-glucose. dTDP-glucose <=> dTDP-4-oxo-6-deoxy-D-glucose + H2O (R06513, EC 4.2.1.46). Catalysed by dTDP-glucose 4,6-dehydratase: rfbB (AB3X10_19080).
Step 3: dTDP-4-oxo-6-deoxy-D-glucose <=> dTDP-4-dehydro-beta-L-rhamnose (R06514, EC 5.1.3.13). Catalysed by dTDP-4-dehydrorhamnose 3,5-epimerase: rfbC (AB3X10_19070).
Step 4: dTDP-4-dehydro-beta-L-rhamnose => dTDP-L-rhamnose. dTDP-L-rhamnose + NADP+ <=> dTDP-4-dehydro-beta-L-rhamnose + NADPH + H+ (R02777, EC 1.1.1.133). Catalysed by dTDP-4-dehydrorhamnose reductase: rfbD (AB3X10_19065).

The pathway described above: Polyketide sugar unit biosynthesis - Xanthomonas bundabergensis
KEGG pathway xbn00523
Class: Metabolism > Metabolism of terpenoids and polyketides

Modules complete in this genome:
- dTDP-L-Rha biosynthesis, Glc-1P => dTDP-L-Rha (M00793)
